Methane metabolism - Streptococcus sp. NPS 308
KEGG pathway strn00680
Organism: Streptococcus sp. NPS 308 (Prokaryotes > Bacteria > Bacilli > Streptococcus)
Derived from the reference map by orthology, which does not show that the pathway is active here.
Class: Metabolism > Energy metabolism

Methane is metabolized principally by methanotrophs and methanogens in the global carbon cycle. Methanotrophs consume methane as the only source of carbon, while methanogens produce methane as a metabolic byproduct. Methylotrophs, which are microorganisms that can obtain energy for growth by oxidizing one-carbon compounds, such as methanol and methane, are situated between methanotrophs and methanogens. Methanogens can obtain energy for growth by converting a limited number of substrates to methane under anaerobic conditions. Three types of methanogenic pathways are known: CO2 to methane, methanol to methane, and acetate to methane. Methanogens use 2-mercaptoethanesulfonate (CoM; coenzyme M) as the terminal methyl carrier in methanogenesis and have four enzymes for CoM biosynthesis. Coenzyme B-Coenzyme M heterodisulfide reductase (Hdr), requiring for the final reaction steps of methanogenic pathway, is divided into two types: cytoplasmic HdrABC in most methanogens and membrane-bound HdrED in Methanosarcina species. In methanotrophs and methyltrophs methane is oxidized to form formaldehyde, which is at the diverging point for further oxidation to CO2 for energy source and assimilation for biosynthesis. There are three pathways that convert formaldehyde to C2 or C3 compounds: serine pathway, ribulose monophosphate pathway, and xylulose monophosphate pathway. The first two pathways are found in prokaryotes and the third is found in yeast. As a special case of methylotrophs, various amines can be used as carbon sources in trimethylamine metabolism.

## Formaldehyde assimilation, ribulose monophosphate pathway (module M00345, partly present)
1. D-Ribulose 5-phosphate + Formaldehyde => D-arabino-Hex-3-ulose 6-phosphate. Reaction R05338. No gene is listed for this step.
2. D-arabino-Hex-3-ulose 6-phosphate => D-Fructose 6-phosphate. Reaction R05339. No gene is listed for this step.
3. D-Fructose 6-phosphate => D-Fructose 1,6-bisphosphate. ATP + D-Fructose 6-phosphate <=> ADP + D-Fructose 1,6-bisphosphate (R00756, EC 2.7.1.11). Catalysed by 6-phosphofructokinase 1: pfkA (SNAG_1149).
4. D-Fructose 1,6-bisphosphate <=> D-Glyceraldehyde 3-phosphate. D-Fructose 1,6-bisphosphate <=> Glycerone phosphate + D-Glyceraldehyde 3-phosphate (R01068, EC 4.1.2.13). Catalysed by fructose-bisphosphate aldolase, class II: fba (SNAG_1398).

## Further reactions
Glycine => L-Serine. 5,10-Methylenetetrahydrofolate + Glycine + H2O <=> Tetrahydrofolate + L-Serine (R00945, EC 2.1.2.1). Catalysed by glycine hydroxymethyltransferase: glyA (SNAG_1054).
2-Phospho-D-glycerate <=> Phosphoenolpyruvate. 2-Phospho-D-glycerate <=> Phosphoenolpyruvate + H2O (R00658, EC 4.2.1.11). Catalysed by enolase 1/2/3: eno (SNAG_0977).
Phosphoenolpyruvate => Oxaloacetate. Orthophosphate + Oxaloacetate <=> H2O + Phosphoenolpyruvate + CO2 (R00345, EC 4.1.1.31). Catalysed by phosphoenolpyruvate carboxylase: ppc (SNAG_1165).
Acetate <=> Acetyl phosphate. ATP + Acetate <=> ADP + Acetyl phosphate (R00315, EC 2.7.2.1). Catalysed by acetate kinase: ackA (SNAG_0246).
Acetyl phosphate <=> Acetyl-CoA. Acetyl-CoA + Orthophosphate <=> CoA + Acetyl phosphate (R00230, EC 2.3.1.8). Catalysed by phosphate acetyltransferase: pta (SNAG_0954).
O-Phospho-L-serine => L-Serine. O-Phospho-L-serine + H2O <=> L-Serine + Orthophosphate (R00582, EC 3.1.3.3). Catalysed by phosphoserine phosphatase: serB (SNAG_0973).
L-Serine => 5,10-Methylenetetrahydromethanopterin. L-Serine + 5,6,7,8-Tetrahydromethanopterin <=> 5,10-Methylenetetrahydromethanopterin + Glycine + H2O (R09099, EC 2.1.2.1). Catalysed by glycine hydroxymethyltransferase: glyA.
2-Phospho-D-glycerate <=> 3-Phospho-D-glycerate (R01518, EC 5.4.2.11). Catalysed by 2,3-bisphosphoglycerate-dependent phosphoglycerate mutase: gpmA_1 (SNAG_0571).

## Compounds on the reference map, across all species
CO2; Pyruvate; Acetyl-CoA; Acetate; Oxaloacetate; Glycine; Glyoxylate; Formate; L-Serine; Formaldehyde; Phosphoenolpyruvate; L-Tyrosine; D-Fructose 6-phosphate; Tetrahydrofolate; Glycerone phosphate; D-Glyceraldehyde 3-phosphate; Methanol; 5,10-Methylenetetrahydrofolate; (S)-Malate; Hydroxypyruvate; Glycerone; 3-Phospho-D-glycerate; D-Ribulose 5-phosphate; Methylamine; Acetyl phosphate; D-Xylulose 5-phosphate; CO; D-Glycerate; 2-Oxoadipate; D-Fructose 1,6-bisphosphate; Tyramine; Dimethylamine; Trimethylamine; Sulfoacetaldehyde; 2-Phospho-D-glycerate; Methanofuran; Coenzyme F420; Formylmethanofuran; O-Phospho-L-serine; S-Formylglutathione; N-Methyl-L-glutamate; Reduced coenzyme F420; Trimethylamine N-oxide; 5,6,7,8-Tetrahydromethanopterin; 5-Formyl-5,6,7,8-tetrahydromethanopterin; Methane; 3-Phosphonooxypyruvate; Coenzyme M; 2-(Methylthio)ethanesulfonate; 5,10-Methenyltetrahydromethanopterin; L-Malyl-CoA; 5,10-Methylenetetrahydromethanopterin; 5-Methyl-5,6,7,8-tetrahydromethanopterin; Coenzyme B; 5-Amino-6-(1-D-ribitylamino)uracil; Coenzyme M 7-mercaptoheptanoylthreonine-phosphate heterodisulfide; 3-Sulfopyruvate; D-arabino-Hex-3-ulose 6-phosphate; (2R)-O-Phospho-3-sulfolactate; (2R)-3-Sulfolactate; S-(Hydroxymethyl)glutathione; (R)-(Homo)2-citrate; 2-Oxopimelate; 2-Oxosuberate; 7-Oxoheptanoic acid; 7-Mercaptoheptanoic acid; 7-Mercaptoheptanoylthreonine; (-)-threo-Iso(homo)2-citrate; (R)-(Homo)3-citrate; (-)-threo-Iso(homo)3-citrate; 5-Methyl-H4SPT; Tetrahydrosarcinapterin; Coenzyme F420-3; Coenzyme F420-1; Coenzyme F420-0; 7,8-Didemethyl-8-hydroxy-5-deazariboflavin; (2S)-Lactyl-2-diphospho-5'-guanosine; (2S)-2-Phospholactate; cis-(Homo)2-aconitate; cis-(Homo)3-aconitate; gamma-Glutamyltyramine; (5-Formylfuran-3-yl)methyl phosphate; [5-(Aminomethyl)furan-3-yl]methyl phosphate; [5-(Aminomethyl)furan-3-yl]methyl diphosphate; (4-{4-[2-(gamma-L-Glutamylamino)ethyl]phenoxymethyl}furan-2-yl)methanamine; 5-Amino-5-(4-hydroxybenzyl)-6-(D-ribitylimino)-5,6-dihydrouracil; Dehydro coenzyme F420-0; Enolpyruvoyl-2-diphospho-5'-guanosine

## Related pathways
Glycolysis / Gluconeogenesis; Pentose phosphate pathway; Glycine, serine and threonine metabolism; Lysine biosynthesis; Glyoxylate and dicarboxylate metabolism; Other carbon fixation pathways; Riboflavin metabolism; Folate biosynthesis; Nitrogen metabolism; Sulfur metabolism
